Starch and sucrose metabolism - Microbacterium caowuchunii
KEGG pathway mcaw00500
Organism: Microbacterium caowuchunii (Prokaryotes > Bacteria > Actinomycetota > Microbacterium)
Derived from the reference map by orthology, which does not show that the pathway is active here.
Class: Metabolism > Carbohydrate metabolism

## Trehalose biosynthesis, D-glucose-1P => trehalose (module M00565, partly present)
1. D-Glucose 1-phosphate => ADP-glucose. ATP + D-Glucose 1-phosphate <=> Diphosphate + ADP-glucose (R00948, EC 2.7.7.27). Catalysed by glucose-1-phosphate adenylyltransferase: glgC (F6J84_07415).
2. ADP-glucose => Amylose. Reaction R02421. No gene is listed for this step.
3. Amylose <=> Starch (R02110, EC 2.4.1.18). Catalysed by 1,4-alpha-glucan branching enzyme: glgB (F6J84_06925).
4. Starch => Maltodextrin. Starch + n H2O <=> (n+1) Maltodextrin (R11261, EC 3.2.1.68). Catalysed by isoamylase: glgX (F6J84_01835).
5. Maltodextrin <=> 1-alpha-D-[(1->4)-alpha-D-Glucosyl](n-1)-alpha-D-glucopyranoside (R01824, EC 5.4.99.15). Catalysed by (1->4)-alpha-D-glucan 1-alpha-D-glucosylmutase: treY (F6J84_01840).
6. 1-alpha-D-[(1->4)-alpha-D-Glucosyl](n-1)-alpha-D-glucopyranoside => alpha,alpha-Trehalose. 1-alpha-D-[(1->4)-alpha-D-Glucosyl](n-1)-alpha-D-glucopyranoside + H2O <=> alpha,alpha-Trehalose + Maltodextrin (R11256, EC 3.2.1.141). Catalysed by maltooligosyltrehalose trehalohydrolase: treZ (F6J84_01845).

## Further reactions
  D-Glucose 1-phosphate => UDP-glucose. UTP + D-Glucose 1-phosphate <=> Diphosphate + UDP-glucose (R00289, EC 2.7.7.9). Catalysed by UTP--glucose-1-phosphate uridylyltransferase: galU (F6J84_04620).
  Starch => D-Glucose 1-phosphate. Starch + Orthophosphate <=> Amylose + D-Glucose 1-phosphate (R02111, EC 2.4.1.1). Catalysed by glycogen debranching enzyme: glgX (F6J84_06935).
  D-Glucose 1-phosphate <=> D-Glucose 6-phosphate (R08639, EC 5.4.2.2). Catalysed by phosphoglucomutase: F6J84_13075.
  D-Glucose => D-Glucose 6-phosphate. ATP + D-Glucose <=> ADP + D-Glucose 6-phosphate (R00299, EC 2.7.1.2). Catalysed by glucokinase: F6J84_09520.
  D-Glucose 6-phosphate <=> D-Fructose 6-phosphate (R00771, EC 5.3.1.9). Catalysed by glucose-6-phosphate isomerase: F6J84_05030, F6J84_07275.
  UDP-glucose + D-Glucose 6-phosphate => alpha,alpha'-Trehalose 6-phosphate. UDP-glucose + alpha-D-Glucose 6-phosphate <=> UDP + alpha,alpha'-Trehalose 6-phosphate (R02737, EC 2.4.1.15). Catalysed by trehalose 6-phosphate synthase: F6J84_06300.
  alpha,alpha'-Trehalose 6-phosphate => alpha,alpha-Trehalose. alpha,alpha'-Trehalose 6-phosphate + H2O <=> alpha,alpha-Trehalose + Orthophosphate (R02778, EC 3.1.3.12). Catalysed by trehalose 6-phosphate phosphatase: otsB (F6J84_06305).
  D-Glucose 1-phosphate + ADP-glucose => alpha-Maltose 1-phosphate. ADP-glucose + D-Glucose 1-phosphate <=> ADP + alpha-Maltose 1-phosphate (R11530, EC 2.4.1.342). Catalysed by alpha-maltose-1-phosphate synthase: glgA (F6J84_07420).
  alpha-Maltose 1-phosphate => Amylose. alpha-Maltose 1-phosphate + Amylose(n) <=> Orthophosphate + Amylose(n+2) (R09994, EC 2.4.99.16). Catalysed by starch synthase (maltosyl-transferring): F6J84_06930.
  Cellobiose => D-Glucose. Cellobiose + H2O <=> 2 D-Glucose (R00306, EC 3.2.1.21). Catalysed by beta-glucosidase: F6J84_00540, F6J84_01425.
  Cellobiose => 6-Phospho-beta-D-glucosyl-(1,4)-D-glucose. Protein N(pi)-phospho-L-histidine + Cellobiose <=> Protein histidine + 6-Phospho-beta-D-glucosyl-(1,4)-D-glucose (R11172, EC 2.7.1.205). Catalysed by cellobiose PTS system EIIB component: F6J84_11515.
  Cellulose => Cellodextrin. Cellulose + H2O <=> Cellulose + Cellodextrin (R11307, EC 3.2.1.4). Catalysed by endoglucanase: F6J84_02365.
  Cellodextrin => Cellobiose + D-Glucose. Cellodextrin + (n-2) H2O <=> (n-2) D-Glucose + Cellobiose (R02887, EC 3.2.1.21). Catalysed by beta-glucosidase: F6J84_00540, F6J84_01425.
  Cellodextrin <=> Cellobiose (R11308, EC 3.2.1.4). Catalysed by endoglucanase: F6J84_02365.
  Maltose => D-Glucose. Maltose + H2O <=> 2 D-Glucose (R00028, EC 3.2.1.20). Catalysed by alpha-glucosidase: F6J84_00365.
  Maltose => alpha-Maltose 1-phosphate. ATP + Maltose <=> ADP + alpha-Maltose 1-phosphate (R09945, EC 2.7.1.175). Catalysed by maltokinase: F6J84_08150.
  Sucrose => D-Glucose + D-Fructose. Sucrose + H2O <=> D-Fructose + D-Glucose (R00801, EC 3.2.1.20). Catalysed by alpha-glucosidase: F6J84_00365.
  D-Fructose => D-Fructose 6-phosphate. ATP + D-Fructose <=> ADP + D-Fructose 6-phosphate (R00760, EC 2.7.1.4). Catalysed by fructokinase: F6J84_02945.
  beta-D-Glucoside => D-Glucose. beta-D-Glucoside + H2O <=> D-Glucose + ROH (R03527, EC 3.2.1.21). Catalysed by beta-glucosidase: F6J84_00540, F6J84_01425.
